A KEGG organism pathway
Organism: Vreelandella aquamarina Althf1 (Prokaryotes > Bacteria > other Gammaproteobacteria > Vreelandella)
The steps and any description are KEGG's general ones. This genome's genes are matched to them by orthology.

## Interactions and regulation (reference wiring, genes placed by orthology)
Key: -> activation, -| inhibition, => induced expression, =| repressed expression, --- binding, -+- dissociation, ..> indirect effect, -/- lost interaction, ... state change.
iscS -> HAALTHF_30840n [TST]
iscS -> tusA/HAALTHF_19700n [tusA]
tusA/HAALTHF_19700n [tusA] -> tusD
tusD -> HAALTHF_37390n [tusC]; HAALTHF_37410n [tusE]
HAALTHF_37410n [tusE] -> HAALTHF_47430n [mnmA] (binding/association)
iscS -> moeB
HAALTHF_37400n [tusB] -> HAALTHF_37390n [tusC]

## Genes
iscS (HAALTHF_54980n): cysteine desulfurase IscS [K04487; EC 2.8.1.7]
HAALTHF_30840n: hypothetical protein [K01011; EC 2.8.1.1, 2.8.1.2]
tusA (HAALTHF_44340n): sulfurtransferase TusA [K04085; EC 2.8.1.-]
HAALTHF_19700n: response regulator SirA [K04085; EC 2.8.1.-]
HAALTHF_37400n: hypothetical protein [K07237]
HAALTHF_37390n: hypothetical protein [K07236]
tusD (HAALTHF_37380n): sulfurtransferase TusD [K07235; EC 2.8.1.-]
HAALTHF_37410n: hypothetical protein [K11179; EC 2.8.1.-]
HAALTHF_47430n: hypothetical protein [K00566; EC 2.8.1.13]
moaE (HAALTHF_35100n): molybdenum cofactor biosynthesis protein MoaE [K03635; EC 2.8.1.12]
moaA (HAALTHF_02510n): GTP 3',8-cyclase [K03639; EC 4.1.99.22]
HAALTHF_16390n: hypothetical protein [K03639; EC 4.1.99.22]
moeB (HAALTHF_46290n): molybdopterin-synthase adenylyltransferase MoeB [K21029; EC 2.7.7.80]
HAALTHF_35090n: hypothetical protein [K03637; EC 4.6.1.17]
HAALTHF_02540n: hypothetical protein [K03638; EC 2.7.7.75]
HAALTHF_16580n: molybdenum cofactor biosynthesis protein B [K03638; EC 2.7.7.75]
HAALTHF_11820n: sulfur carrier protein ThiS [K03154]

This pathway is Sulfur relay system - Vreelandella aquamarina Althf1.
KEGG pathway haxi04122
Class: Genetic Information Processing > Folding, sorting and degradation

Ubiquitin and ubiquitin-like proteins (Ubls) are signalling messengers that control many cellular functions, such as cell proliferation, apoptosis, and DNA repair. It is suggested that Ub-protein modification evolved from prokaryotic sulfurtransfer systems. Molybdenum cofactor (Moco) and thiamin are sulfur-containing cofactors whose biosynthesis includes a key sulfur transfer step that uses unique sulfur carrier proteins, MoaD and ThiS. Ubiquitin, MoaD, and ThiS are all structurally related proteins whose C-termini are activated through adenylation by homologous E1-like enzymes. s2T biosynthesis may share similar chemistry with Moco and thiamin synthesis. In Saccharomyces cerevisiae, Urm1 and Uba4 function as part of a ubl protein conjugation system, though they have sequence homology to bacterial sulfur-transfer enzymes and the ability to function in sulfur transfer.
